Organism: Nocardia amikacinitolerans. Proteins placed by automatic annotation (unreviewed entries).

Sub-pathway: D-glyceraldehyde 3-phosphate and glycerone phosphate from D-glucose
Step 2 of 4: glucose-6-phosphate isomerase (EC 5.3.1.9). Genes: pgi (SAMN04244553_2640, A0A285L852)
  alpha-D-glucose 6-phosphate = beta-D-fructose 6-phosphate [RHEA:11816]
Step 3 of 4: 6-phosphofructokinase (EC 2.7.1.11). Genes: pfkA (SAMN04244553_5408, A0A285LXR3)
  beta-D-fructose 6-phosphate + ATP = beta-D-fructose 1,6-bisphosphate + ADP + H(+) [RHEA:16109]
Step 4 of 4: fructose-bisphosphate aldolase (EC 4.1.2.13). Genes: SAMN04244553_4661 (A0A285LWJ2)
  beta-D-fructose 1,6-bisphosphate = D-glyceraldehyde 3-phosphate + dihydroxyacetone phosphate [RHEA:14729]

Sub-pathway: D-glyceraldehyde 3-phosphate from glycerone phosphate
Step 1 of 1: triose-phosphate isomerase (EC 5.3.1.1). Genes: tpiA (SAMN04244553_1888, A0A285L5N4)
  D-glyceraldehyde 3-phosphate = dihydroxyacetone phosphate [RHEA:18585]

Sub-pathway: pyruvate from D-glyceraldehyde 3-phosphate
Step 2 of 5: phosphoglycerate kinase (EC 2.7.2.3). Genes: pgk (SAMN04244553_1889, A0A285L5K7)
  (2R)-3-phosphoglycerate + ATP = (2R)-3-phospho-glyceroyl phosphate + ADP [RHEA:14801]
Step 3 of 5: phosphoglycerate mutase (2,3-diphosphoglycerate-dependent) (EC 5.4.2.11); phosphoglycerate mutase (2,3-diphosphoglycerate-independent) (EC 5.4.2.12). Genes: gpmA (SAMN04244553_2890, A0A285LD15)
  (2R)-2-phosphoglycerate = (2R)-3-phosphoglycerate [RHEA:15901]
Step 4 of 5: phosphopyruvate hydratase (EC 4.2.1.11). Genes: eno (SAMN04244553_2482, A0A285LA43)
  (2R)-2-phosphoglycerate = phosphoenolpyruvate + H2O [RHEA:10164]
Step 5 of 5: pyruvate kinase (EC 2.7.1.40). Genes: SAMN04244553_0053 (A0A285LXT4)
  pyruvate + ATP = phosphoenolpyruvate + ADP + H(+) [RHEA:18157]

Pathway: glycolysis (carbohydrate degradation) in Nocardia amikacinitolerans.
